Path2Models BMID000000140898: Aflatoxin biosynthesis
Organism: Anabaena variabilis (strain ATCC 29413 / PCC 7937)
1 reaction and 4 genes.
The model assigns no subsystems; reactions are grouped by the KEGG pathway of their KEGG reaction, so a group may be only a fragment of its pathway. Arrows are two-way because the pipeline did not curate directions.

1. Acetyl-CoA:carbon-dioxide ligase (ADP-forming) (MNXR358_i), EC 6.4.1.2
   H(+) + malonyl-CoA(5-) + ADP + phosphate <-> acetyl-CoA(4-) + ATP + bicarbonate  (intracellular)
   Genes: Ava_0185 or Ava_0516 or Ava_2314 or Ava_2535
   KEGG R00742

Genes: Ava_0185, Ava_0516, Ava_2314, Ava_2535